Organism: Ceratophyllum demersum
Source: MapMan bin assignment (PLAZA 5.0)

Genes assigned to this bin (2):
- CDE05G2562
- CDE05G1413

MapMan bin: RNA processing > pre-mRNA splicing > U2-type-intron-specific major spliceosome > U5 small nuclear ribonucleoprotein particle (snRNP) > protein factor (PRPF6/PRP1/STA1)
Identifier: 16.2.1.4.5
Parent bin: RNA processing > pre-mRNA splicing > U2-type-intron-specific major spliceosome > U5 small nuclear ribonucleoprotein particle (snRNP)
